One subsystem of Gut microbiome atlas model msp_0867, a genome-scale metabolic model of unclassified Clostridiales 5 (metagenomic species pangenome msp_0867): 5 reactions.
The model file names no subsystems; reactions are grouped by the subsystem or pathway that their identifiers have in BiGG, VMH, KEGG or MetaCyc, so a group may be only a fragment of its pathway.

- H2O + LacCer => beta D-Galactose + Glucocerebroside in the cytosol. beta-D-Galactosyl-1,4-beta-D-glucosylceramide galactohydrolase (EC 3.2.1.23), no gene assigned.
- H2O + Glucocerebroside => D-Glucose + Ceramide in the cytosol. D-Glucosyl-N-acylsphingosine glucohydrolase (EC 3.2.1.45), no gene assigned.
- H2O + GM4 => Neu5Ac + Cerebroside in the cytosol. Acylneuraminyl hydrolase (EC 3.2.1.18), no gene assigned.
- H2O + LacCer => Galactose + Glucocerebroside in the cytosol. beta-D-Galactosyl-1,4-beta-D-glucosylceramide galactohydrolase (EC 3.2.1.23), no gene assigned.
- H2O + Digalactosylceramide => Galactose + Cerebroside in the cytosol. Digalactosylceramide galactohydrolase (EC 3.2.1.22), no gene assigned.

Subsystem: Sphingolipid metabolism